One subsystem of EMBL GEMs Mycobacterium fragae DSM 45731, a genome-scale metabolic model of Mycobacterium fragae DSM 45731: 4 reactions and 8 genes.
The model file names no subsystems; reactions are grouped by the subsystem or pathway that their identifiers have in BiGG, VMH, KEGG or MetaCyc, so a group may be only a fragment of its pathway.

- ATP + L-Glutamate + Ammonium => ADP + L-Glutamine + H+ + Phosphate in the cytosol. Glutamine synthetase (EC 6.3.1.2), encoded by WP_085196618.1 and WP_085199770.1 and WP_085199783.1 and WP_085200021.1.
- 2-Oxoglutarate + L-Glutamine + H+ + NADPH => 2 L-Glutamate + NADP+ in the cytosol. Glutamate synthase (NADPH) (EC 1.4.1.13), encoded by WP_085196890.1 and WP_085196892.1.
- L-Glutamate + H+ => 4-Aminobutanoate + CO2 in the cytosol. Glutamate Decarboxylase (EC 4.1.1.15), encoded by WP_085198369.1.
- L-Glutamate + H2O + NAD+ => 2-Oxoglutarate + H+ + NADH + Ammonium in the cytosol. Glutamate dehydrogenase  NAD (EC 1.4.1.4), encoded by WP_085199526.1.

Genes: WP_085196618.1, WP_085199770.1, WP_085199783.1, WP_085200021.1, WP_085198369.1, WP_085199526.1, WP_085196890.1, WP_085196892.1

Subsystem: Glutamate metabolism